# RNA processing > organelle machinery > ribonuclease activities > endoribonuclease (CSP41)

Organism: Cenchrus purpureus
Source: MapMan bin assignment (PLAZA 5.0)

Genes assigned to this bin (6):
- GWHGAORA016166
- GWHGAORA037416
- GWHGAORA016203
- GWHGAORA047089
- GWHGAORA002520
- GWHGAORA009236

Identifier: 16.11.1.5
Parent bin: RNA processing > organelle machinery > ribonuclease activities
